Organism: Danio rerio

Receptors in cell-cell communication lists:
- cd151l: listed by ConnectomeDB2025; inferred from the human pair; PMID 16200075
- cd44b: listed by ConnectomeDB2025; inferred from the human pair; PMID 11825873

Ligand: mmp20a